Membrane Lipid Metabolism in Verrucosispora maris AB 18 032
Subsystem of EMBL GEMs Verrucosispora maris AB 18 032, a genome-scale metabolic model of Verrucosispora maris AB 18 032. It holds 51 reactions and 32 genes.
The model file names no subsystems; reactions are grouped by the subsystem or pathway that their identifiers have in BiGG, VMH, KEGG or MetaCyc, so a group may be only a fragment of its pathway.

1. Acyl-CoA dehydrogenase (butanoyl-CoA), EC 1.3.99.3
   Butanoyl-CoA + FAD ⇌ Crotonoyl-CoA + FADH2  (cytosol)
   Genes: WP_013730794.1 or WP_013731208.1 or WP_013731672.1 or WP_013733284.1 or WP_013733306.1

2. 3-hydroxyacyl-CoA dehydratase (3-hydroxybutanoyl-CoA), EC 4.2.1.55
   (S)-3-Hydroxybutanoyl-CoA ⇌ Crotonoyl-CoA + H2O  (cytosol)
   Genes: WP_013731987.1 or WP_013732324.1 or WP_013733326.1 or WP_081476212.1

3. Acyl-CoA dehydrogenase (hexanoyl-CoA), EC 1.3.99.3
   FAD + Hexanoyl-CoA (n-C6:0CoA) ⇌ FADH2 + Trans-Hex-2-enoyl-CoA  (cytosol)
   Genes: WP_013730794.1 or WP_013731208.1 or WP_013731672.1 or WP_013733284.1 or WP_013733306.1

4. 3-hydroxyacyl-CoA dehydratase (3-hydroxyhexanoyl-CoA), EC 4.2.1.74
   (S)-3-Hydroxyhexanoyl-CoA ⇌ H2O + Trans-Hex-2-enoyl-CoA  (cytosol)
   Genes: WP_013730885.1 or WP_013731987.1 or WP_013732324.1 or WP_013733326.1 or WP_081476212.1

5. Acyl-CoA dehydrogenase (octanoyl-CoA), EC 1.3.99.3
   FAD + Octanoyl-CoA (n-C8:0CoA) ⇌ FADH2 + Trans-Oct-2-enoyl-CoA  (cytosol)
   Genes: WP_013730794.1 or WP_013731208.1 or WP_013731672.1 or WP_013733284.1

6. 3-hydroxyacyl-CoA dehydratase (3-hydroxyoctanoyl-CoA), EC 4.2.1.74
   (S)-3-Hydroxyoctanoyl-CoA ⇌ H2O + Trans-Oct-2-enoyl-CoA  (cytosol)
   Genes: WP_013730885.1 or WP_013731987.1 or WP_013732324.1 or WP_013733326.1 or WP_081476212.1

7. Acyl-CoA dehydrogenase (dodecanoyl-CoA), EC 1.3.99.3
   Dodecanoyl-CoA (n-C12:0CoA) + FAD → Trans-Dodec-2-enoyl-CoA + FADH2  (cytosol)
   Genes: WP_013730794.1 or WP_013731208.1 or WP_013731672.1 or WP_013733284.1

8. 3-hydroxyacyl-CoA dehydratase (3-hydroxydodecanoyl-CoA), EC 4.2.1.74
   (S)-3-Hydroxydodecanoyl-CoA ⇌ Trans-Dodec-2-enoyl-CoA + H2O  (cytosol)
   Genes: WP_013731987.1 or WP_013732324.1 or WP_013733326.1 or WP_081476212.1

9. Acyl-CoA dehydrogenase (tetradecanoyl-CoA), EC 1.3.99.3
   FAD + Tetradecanoyl-CoA (n-C14:0CoA) ⇌ FADH2 + Trans-Tetradec-2-enoyl-CoA  (cytosol)
   Genes: WP_013730794.1 or WP_013731208.1 or WP_013731672.1 or WP_013733284.1

10. 3-cis-2-trans-enoyl-CoA isomerase, EC 5.3.3.8
   Tetradecenoyl-CoA (n-C14:1CoA) ⇌ Trans-Tetradec-2-enoyl-CoA  (cytosol)
   Genes: WP_013731987.1 or WP_013732324.1 or WP_013733326.1 or WP_081476212.1

11. 3-hydroxyacyl-CoA dehydratase (3-hydroxytetradecanoyl-CoA), EC 4.2.1.74
   (S)-3-Hydroxytetradecanoyl-CoA ⇌ H2O + Trans-Tetradec-2-enoyl-CoA  (cytosol)
   Genes: WP_013730885.1 or WP_013731987.1 or WP_013732324.1 or WP_013733326.1 or WP_081476212.1

12. Acyl-CoA dehydrogenase (octadecanoyl-CoA)
   FAD + Stearoyl-CoA (n-C18:0CoA) ⇌ FADH2 + Trans-Octadec-2-enoyl-CoA  (cytosol)
   Genes: WP_013730794.1 or WP_013731208.1 or WP_013731672.1 or WP_013733284.1

13. 3-cis-2-trans-enoyl-CoA isomerase, EC 5.3.3.8
   Octadecenoyl-CoA (n-C18:1CoA) ⇌ Trans-Octadec-2-enoyl-CoA  (cytosol)
   Genes: WP_013731987.1 or WP_013732324.1 or WP_013733326.1 or WP_081476212.1

14. 3-hydroxyacyl-CoA dehydratase (3-hydroxyoctadecanoyl-CoA), EC 4.2.1.134
   (S)-3-Hydroxyoctadecanoyl-CoA ⇌ H2O + Trans-Octadec-2-enoyl-CoA  (cytosol)
   Genes: WP_013731987.1 or WP_013732324.1 or WP_013733326.1 or WP_081476212.1

15. 3-cis-2-trans-enoyl-CoA isomerase, EC 5.3.3.8
   Hexadecenoyl-CoA (n-C16:1CoA) ⇌ Trans-Hexadec-2-enoyl-CoA  (cytosol)
   Genes: WP_013731987.1 or WP_013732324.1 or WP_013733326.1 or WP_081476212.1

16. Acyl-CoA dehydrogenase (hexadecanoyl-CoA), EC 1.3.99.3
   FAD + Palmitoyl-CoA (n-C16:0CoA) ⇌ FADH2 + Trans-Hexadec-2-enoyl-CoA  (cytosol)
   Genes: WP_013730794.1 or WP_013731208.1 or WP_013731672.1 or WP_013733284.1

17. 3-hydroxyacyl-CoA dehydratase (3-hydroxyhexadecanoyl-CoA), EC 4.2.1.74
   (S)-3-Hydroxyhexadecanoyl-CoA ⇌ H2O + Trans-Hexadec-2-enoyl-CoA  (cytosol)
   Genes: WP_013730885.1 or WP_013731987.1 or WP_013732324.1 or WP_013733326.1 or WP_081476212.1

18. Acetyl-CoA C-acetyltransferase, EC 2.3.1.9
   2 Acetyl-CoA ⇌ Acetoacetyl-CoA + CoA  (cytosol)
   Genes: WP_013730863.1 or WP_013731223.1 or WP_013731644.1 or WP_013732140.1 or WP_013735603.1

19. 3-hydroxyacyl-CoA dehydrogenase (acetoacetyl-CoA), EC 1.1.1.35
   Acetoacetyl-CoA + H+ + NADH ⇌ (S)-3-Hydroxybutanoyl-CoA + NAD+  (cytosol)
   Genes: WP_013732324.1 or WP_013735613.1 or WP_013735624.1

20. 3-hydroxyacyl-CoA dehydrogenase (acetoacetyl-CoA), EC 1.1.1.35
   (S)-3-Hydroxybutanoyl-CoA + NAD+ → Acetoacetyl-CoA + H+ + NADH  (cytosol)
   Genes: WP_013732324.1

21. 3-ketoacyl-CoA thiolase, EC 2.3.1.9
   Acetoacetyl-CoA + CoA → 2 Acetyl-CoA  (cytosol)
   Genes: WP_013730863.1 or WP_013731223.1 or WP_013736491.1

22. Acetyl-CoA C-acyltransferase (butanoyl-CoA) (r), EC 2.3.1.9
   Acetyl-CoA + Butanoyl-CoA ⇌ 3-Oxohexanoyl-CoA + CoA  (cytosol)
   Genes: WP_013730863.1 or WP_013731223.1 or WP_013731644.1

23. 3-hydroxyacyl-CoA dehydrogenase (3-oxohexanoyl-CoA), EC 1.1.1.35
   3-Oxohexanoyl-CoA + H+ + NADH ⇌ (S)-3-Hydroxyhexanoyl-CoA + NAD+  (cytosol)
   Genes: WP_013732324.1 or WP_013735613.1 or WP_013735624.1

24. 3-hydroxyacyl-CoA dehydrogenase (3-oxohexanoyl-CoA), EC 1.1.1.35
   (S)-3-Hydroxyhexanoyl-CoA + NAD+ → 3-Oxohexanoyl-CoA + H+ + NADH  (cytosol)
   Genes: WP_013732324.1

25. Acetyl-CoA C-acyltransferase (hexanoyl-CoA) (r), EC 2.3.1.9
   Acetyl-CoA + Hexanoyl-CoA (n-C6:0CoA) ⇌ 3-Oxooctanoyl-CoA + CoA  (cytosol)
   Genes: WP_013730863.1 or WP_013731223.1 or WP_013731644.1

26. 3-hydroxyacyl-CoA dehydrogenase (3-oxooctanoyl-CoA), EC 1.1.1.35
   3-Oxooctanoyl-CoA + H+ + NADH ⇌ (S)-3-Hydroxyoctanoyl-CoA + NAD+  (cytosol)
   Genes: WP_013732324.1 or WP_013735613.1 or WP_013735624.1

27. 3-hydroxyacyl-CoA dehydrogenase (3-oxooctanoyl-CoA), EC 1.1.1.35
   (S)-3-Hydroxyoctanoyl-CoA + NAD+ → 3-Oxooctanoyl-CoA + H+ + NADH  (cytosol)
   Genes: WP_013732324.1

28. Acetyl-CoA C-acyltransferase (octanoyl-CoA) (r), EC 2.3.1.9
   Acetyl-CoA + Octanoyl-CoA (n-C8:0CoA) ⇌ 3-Oxodecanoyl-CoA + CoA  (cytosol)
   Genes: WP_013730863.1 or WP_013731223.1 or WP_013731644.1

29. 3-hydroxyacyl-CoA dehydrogenase (3-oxodecanoyl-CoA), EC 1.1.1.35
   3-Oxodecanoyl-CoA + H+ + NADH ⇌ (S)-3-Hydroxydecanoyl-CoA + NAD+  (cytosol)
   Genes: WP_013732324.1 or WP_013735613.1 or WP_013735624.1

30. 3-hydroxyacyl-CoA dehydratase (3-hydroxydecanoyl-CoA), EC 4.2.1.74
   (S)-3-Hydroxydecanoyl-CoA ⇌ Trans-Dec-2-enoyl-CoA + H2O  (cytosol)
   Genes: WP_013730885.1 or WP_013731987.1 or WP_013732324.1 or WP_013733326.1 or WP_081476212.1

31. Acyl-CoA dehydrogenase (decanoyl-CoA), EC 1.3.99.3
   Decanoyl-CoA (n-C10:0CoA) + FAD ⇌ Trans-Dec-2-enoyl-CoA + FADH2  (cytosol)
   Genes: WP_013730794.1 or WP_013731208.1 or WP_013731672.1 or WP_013733284.1

32. 3-hydroxyacyl-CoA dehydrogenase (3-oxodecanoyl-CoA), EC 1.1.1.35
   (S)-3-Hydroxydecanoyl-CoA + NAD+ → 3-Oxodecanoyl-CoA + H+ + NADH  (cytosol)
   Genes: WP_013732324.1

33. Acetyl-CoA C-acyltransferase (dodecanoyl-CoA) (r), EC 2.3.1.9
   Acetyl-CoA + Dodecanoyl-CoA (n-C12:0CoA) ⇌ 3-Oxotetradecanoyl-CoA + CoA  (cytosol)
   Genes: WP_013730863.1 or WP_013731223.1

34. 3-hydroxyacyl-CoA dehydrogenase (3-oxotetradecanoyl-CoA), EC 1.1.1.35
   3-Oxotetradecanoyl-CoA + H+ + NADH ⇌ (S)-3-Hydroxytetradecanoyl-CoA + NAD+  (cytosol)
   Genes: WP_013732324.1 or WP_013735613.1 or WP_013735624.1

35. 3-hydroxyacyl-CoA dehydrogenase (3-oxotetradecanoyl-CoA), EC 1.1.1.35
   (S)-3-Hydroxytetradecanoyl-CoA + NAD+ → 3-Oxotetradecanoyl-CoA + H+ + NADH  (cytosol)
   Genes: WP_013732324.1

36. Acetyl-CoA C-acyltransferase (tetradecanoyl-CoA) (r), EC 2.3.1.9
   Acetyl-CoA + Tetradecanoyl-CoA (n-C14:0CoA) ⇌ 3-Oxohexadecanoyl-CoA + CoA  (cytosol)
   Genes: WP_013730863.1 or WP_013731223.1 or WP_013731644.1

37. 3-hydroxyacyl-CoA dehydrogenase (3-oxohexadecanoyl-CoA), EC 1.1.1.35
   3-Oxohexadecanoyl-CoA + H+ + NADH ⇌ (S)-3-Hydroxyhexadecanoyl-CoA + NAD+  (cytosol)
   Genes: WP_013732324.1 or WP_013735613.1 or WP_013735624.1

38. 3-hydroxyacyl-CoA dehydrogenase (3-oxohexadecanoyl-CoA), EC 1.1.1.35
   (S)-3-Hydroxyhexadecanoyl-CoA + NAD+ → 3-Oxohexadecanoyl-CoA + H+ + NADH  (cytosol)
   Genes: WP_013732324.1

39. Acetyl-CoA acyltransferase (hexadecanoyl-CoA), (r)
   3-Oxooctadecanoyl-CoA + CoA ⇌ Acetyl-CoA + Palmitoyl-CoA (n-C16:0CoA)  (cytosol)
   Genes: WP_013730863.1 or WP_013731223.1 or WP_013736491.1

40. Acetyl-CoA carboxylase, EC 6.4.1.2
   Acetyl-CoA + ATP + Bicarbonate → ADP + H+ + Malonyl-CoA + Phosphate  (cytosol)
   Genes: WP_013731577.1 and WP_013733389.1

41. Malonyl-CoA-ACP transacylase, EC 2.3.1.86
   Acyl carrier protein + Malonyl-CoA ⇌ CoA + Malonyl-[acyl-carrier protein]  (cytosol)
   Genes: WP_013735279.1

42. Beta-ketoacyl-ACP synthase, EC 2.3.1.86
   Acetyl-ACP + H+ + Malonyl-[acyl-carrier protein] → Acyl carrier protein + Acetoacetyl-ACP + CO2  (cytosol)
   Genes: WP_013731231.1 or WP_013733058.1 or WP_013734501.1 or WP_013734726.1 or WP_013735282.1 or WP_043722764.1 or (WP_013733058.1 and WP_013735282.1)

43. Acetyl-CoA ACP transacylase, EC 2.3.1.86
   Acyl carrier protein + Acetyl-CoA ⇌ Acetyl-ACP + CoA  (cytosol)
   Genes: WP_013731231.1 or WP_013733058.1 or WP_013734726.1 or WP_013735282.1 or WP_043722764.1 or (WP_013731228.1 and WP_013733058.1)

44. Beta-ketoacyl-ACP synthase (2), EC 2.3.1.180
   Acetyl-CoA + H+ + Malonyl-[acyl-carrier protein] → Acetoacetyl-ACP + CO2 + CoA  (cytosol)
   Genes: WP_013731231.1 or WP_013733058.1 or WP_013734726.1 or WP_013735282.1 or (WP_013733058.1 and WP_013735282.1)

45. 3-hydroxy-myristoyl-ACP synthesis
   Dodecanoyl-ACP (n-C12:0ACP) + 2 H+ + Malonyl-[acyl-carrier protein] + NADPH → (R)-3-Hydroxytetradecanoyl-[acyl-carrier protein] + Acyl carrier protein + CO2 + NADP+  (cytosol)
   Genes: (WP_013735282.1 and WP_013735679.1) or (WP_013731225.1 and WP_013733058.1 and WP_013735282.1) or (WP_013731453.1 and WP_013733058.1 and WP_013735282.1) or (WP_013733058.1 and WP_013733940.1 and WP_013735282.1)

46. Malonyl-ACP decarboxylase, EC 4.1.1.87
   H+ + Malonyl-[acyl-carrier protein] → Acetyl-ACP + CO2  (cytosol)
   Genes: WP_013734726.1 or WP_013735282.1

47. Acetyl-CoA C-acyltransferase (decanoyl-CoA) (r), EC 2.3.1.9
   3-Oxododecanoyl-CoA + CoA → Acetyl-CoA + Decanoyl-CoA (n-C10:0CoA)  (cytosol)
   Genes: WP_013730863.1 or WP_013731223.1

48. 3-hydroxyacyl-CoA dehydrogenase (3-oxododecanoyl-CoA), EC 1.1.1.35
   3-Oxododecanoyl-CoA + H+ + NADH ⇌ (S)-3-Hydroxydodecanoyl-CoA + NAD+  (cytosol)
   Genes: WP_013732324.1 or WP_013735613.1 or WP_013735624.1

49. 3-hydroxyacyl-CoA dehydrogenase (3-oxododecanoyl-CoA), EC 1.1.1.35
   (S)-3-Hydroxydodecanoyl-CoA + NAD+ → 3-Oxododecanoyl-CoA + H+ + NADH  (cytosol)
   Genes: WP_013732324.1

50. 3-hydroxyacyl-CoA dehydrogenase (3-oxooctadecanoyl-CoA), peroxisomal, EC 1.1.1.35
   3-Oxooctadecanoyl-CoA + H+ + NADH ⇌ (S)-3-Hydroxyoctadecanoyl-CoA + NAD+  (cytosol)
   Genes: WP_013732324.1 or WP_013735613.1 or WP_013735624.1

51. 3-hydroxyacyl-CoA dehydrogenase (3-oxooctadecanoyl-CoA), EC 1.1.1.35
   (S)-3-Hydroxyoctadecanoyl-CoA + NAD+ → 3-Oxooctadecanoyl-CoA + H+ + NADH  (cytosol)
   Genes: WP_013732324.1

Genes: WP_013730863.1, WP_013731223.1, WP_013731644.1, WP_013732140.1, WP_013735603.1, WP_013736491.1, WP_013731577.1, WP_013733389.1, WP_013730794.1, WP_013731208.1, WP_013731672.1, WP_013733284.1, WP_013733306.1, WP_013731231.1, WP_013733058.1, WP_013734726.1, WP_013735282.1, WP_043722764.1, WP_013731228.1, WP_013731987.1, WP_013732324.1, WP_013733326.1, WP_081476212.1, WP_013730885.1, WP_013735613.1, WP_013735624.1, WP_013734501.1, WP_013735679.1, WP_013731225.1, WP_013731453.1, WP_013733940.1, WP_013735279.1